Organism: Cellulophaga lytica DSM 7489. Proteins placed by automatic annotation (unreviewed entries).

Sub-pathway: IMP from 5-formamido-1-(5-phospho-D-ribosyl)imidazole-4-carboxamide
Step 1 of 1: IMP cyclohydrolase (EC 3.5.4.10); phosphoribosylaminoimidazolecarboxamide formyltransferase (EC 2.1.2.3). Genes: purH (Celly_0775, F0RCD0)
  IMP + H2O = 5-formamido-1-(5-phospho-D-ribosyl)imidazole-4-carboxamide [RHEA:18445]
  (6R)-10-formyltetrahydrofolate + 5-amino-1-(5-phospho-beta-D-ribosyl)imidazole-4-carboxamide = 5-formamido-1-(5-phospho-D-ribosyl)imidazole-4-carboxamide + (6S)-5,6,7,8-tetrahydrofolate [RHEA:22192]

Sub-pathway: N(1)-(5-phospho-D-ribosyl)glycinamide from 5-phospho-alpha-D-ribose 1-diphosphate
Step 2 of 2: phosphoribosylamine--glycine ligase (EC 6.3.4.13). Genes: purD (Celly_1364, F0RHE9)
  5-phospho-beta-D-ribosylamine + glycine + ATP = N(1)-(5-phospho-beta-D-ribosyl)glycinamide + ADP + phosphate + H(+) [RHEA:17453]

Sub-pathway: N(2)-formyl-N(1)-(5-phospho-D-ribosyl)glycinamide from N(1)-(5-phospho-D-ribosyl)glycinamide (10-formyl THF route)
Step 1 of 1: phosphoribosylglycinamide formyltransferase 1 (EC 2.1.2.2). Genes: purN (Celly_1251, F0RGQ0)
  N(1)-(5-phospho-beta-D-ribosyl)glycinamide + (6R)-10-formyltetrahydrofolate = N(2)-formyl-N(1)-(5-phospho-beta-D-ribosyl)glycinamide + (6S)-5,6,7,8-tetrahydrofolate + H(+) [RHEA:15053]

Sub-pathway: 5-amino-1-(5-phospho-D-ribosyl)imidazole from N(2)-formyl-N(1)-(5-phospho-D-ribosyl)glycinamide
Step 1 of 2: phosphoribosylformylglycinamidine synthase (EC 6.3.5.3). Genes: purL (Celly_2553, F0RIM6)
  N(2)-formyl-N(1)-(5-phospho-beta-D-ribosyl)glycinamide + L-glutamine + ATP + H2O = 2-formamido-N(1)-(5-O-phospho-beta-D-ribosyl)acetamidine + L-glutamate + ADP + phosphate + H(+) [RHEA:17129]
Step 2 of 2: phosphoribosylformylglycinamidine cyclo-ligase (EC 6.3.3.1). Genes: Celly_0394 (F0RIA3)
  2-formamido-N(1)-(5-O-phospho-beta-D-ribosyl)acetamidine + ATP = 5-amino-1-(5-phospho-beta-D-ribosyl)imidazole + ADP + phosphate + H(+) [RHEA:23032]

Sub-pathway: 5-amino-1-(5-phospho-D-ribosyl)imidazole-4-carboxylate from 5-amino-1-(5-phospho-D-ribosyl)imidazole (N5-CAIR route)
Step 1 of 2: 5-(carboxyamino)imidazole ribonucleotide synthase (EC 6.3.4.18). Genes: purK (Celly_2112, F0REF8)
  5-amino-1-(5-phospho-beta-D-ribosyl)imidazole + hydrogencarbonate + ATP = 5-carboxyamino-1-(5-phospho-D-ribosyl)imidazole + ADP + phosphate + 2 H(+) [RHEA:19317]
Step 2 of 2: 5-(carboxyamino)imidazole ribonucleotide mutase (EC 5.4.99.18). Genes: purE (Celly_2111, F0REF7)
  5-carboxyamino-1-(5-phospho-D-ribosyl)imidazole + H(+) = 5-amino-1-(5-phospho-D-ribosyl)imidazole-4-carboxylate [RHEA:13193]

Sub-pathway: 5-amino-1-(5-phospho-D-ribosyl)imidazole-4-carboxamide from 5-amino-1-(5-phospho-D-ribosyl)imidazole-4-carboxylate
Step 1 of 2: phosphoribosylaminoimidazolesuccinocarboxamide synthase (EC 6.3.2.6). Genes: purC (Celly_3196, F0REJ8)
  5-amino-1-(5-phospho-D-ribosyl)imidazole-4-carboxylate + L-aspartate + ATP = (2S)-2-[5-amino-1-(5-phospho-beta-D-ribosyl)imidazole-4-carboxamido]succinate + ADP + phosphate + 2 H(+) [RHEA:22628]
Step 2 of 2: adenylosuccinate lyase (EC 4.3.2.2). Genes: Celly_0145 (F0RG20)
  N(6)-(1,2-dicarboxyethyl)-AMP = fumarate + AMP [RHEA:16853]
  (2S)-2-[5-amino-1-(5-phospho-beta-D-ribosyl)imidazole-4-carboxamido]succinate = 5-amino-1-(5-phospho-beta-D-ribosyl)imidazole-4-carboxamide + fumarate [RHEA:23920]

Sub-pathway: formate from 10-formyl-5,6,7,8-tetrahydrofolate
Step 1 of 1: formyltetrahydrofolate deformylase (EC 3.5.1.10). Genes: purU (Celly_0354, F0RHT0)
  (6R)-10-formyltetrahydrofolate + H2O = (6S)-5,6,7,8-tetrahydrofolate + formate + H(+) [RHEA:19833]

Pathway: IMP biosynthesis via de novo pathway (purine metabolism) in Cellulophaga lytica DSM 7489.
